Organism: Beta vulgaris subsp. vulgaris
Source: MapMan bin assignment (MapMan store resource 534)

Genes assigned to this bin (1):
- bv5_109930_mrpd

MapMan bin: RNA processing > mRNA silencing > transacting siRNA pathway > DRB4-DRB7.1 dsRNA-binding regulator complex > component DRB4
Identifier: 16.5.1.5.1
Parent bin: RNA processing > mRNA silencing > transacting siRNA pathway > DRB4-DRB7.1 dsRNA-binding regulator complex
